One subsystem of 76258.3 (emmamglass/ProbioticsAndWomensHealth), a genome-scale metabolic model of Vibrio rumoiensis: 9 reactions and 11 genes.
The model file names no subsystems; reactions are grouped by the subsystem or pathway that their identifiers have in BiGG, VMH, KEGG or MetaCyc, so a group may be only a fragment of its pathway.
The model names genes by KEGG entries, such as sme:SMa0151. These are probably homologs, not this organism's own genes.

1. Malonyl-CoA Decarboxylase, EC 4.1.1.9
   Malonyl-CoA + H+ → CO2 + Acetyl-CoA  (cytosol)
   Genes: sme:SMa0151

2. 3-Oxopropanoate:NAD+ oxidoreductase (decarboxylating,, EC 1.2.1.18, 1.2.1.27
   3-Oxopropanoate + NAD + CoA ⇌ NADH + CO2 + Acetyl-CoA  (cytosol)
   Genes: vfl:AL536_14715

3. 3-Oxopropanoate:NADP+ oxidoreductase (decarboxylating,, EC 1.2.1.18
   NADP + CoA + 3-Oxopropanoate ⇌ NADPH + CO2 + Acetyl-CoA  (cytosol)
   Genes: vfl:AL536_14715

4. L-Aspartate 1-Carboxy-Lyase (Beta-Alanine-Forming), EC 4.1.1.11, 4.1.1.15
   L-Aspartate + H+ → beta-Alanine + CO2  (cytosol)
   Genes: pspi:PS2015_1026

5. 3-Aminopropanoate:2-oxoglutarate aminotransferase, EC 2.6.1.19, 2.6.1.55
   beta-Alanine + 2-Oxoglutarate ⇌ L-Glutamate + 3-Oxopropanoate  (cytosol)
   Genes: vbr:A6E01_10125

6. 3-aminopropanal:NAD+ oxidoreductase, EC 1.2.1.-, 1.2.1.19, 1.2.1.3
   3-Aminopropanal + H2O + NAD ⇌ NADH + 2 H+ + beta-Alanine  (cytosol)
   Genes: sld:T261_0279 or bxe:Bxe_A0172

7. Pantoate:Beta-Alanine Ligase (Amp-Forming), EC 6.3.2.1
   ATP + beta-Alanine + Pantoate → PPi + AMP + 2 H+ + PAN  (cytosol)
   Genes: vfu:vfu_A00889

8. 3-Hydroxypropionyl-CoA hydro-lyase, EC 4.2.1.116, 4.2.1.17
   3-Hydroxypropanoyl-CoA ⇌ H2O + Acrylyl-CoA  (cytosol)
   Genes: vtu:IX91_04825 or dex:HWD60_13890 or vni:VIBNI_A0032

9. Propanoyl-Coa:(Acceptor) 2,3-Oxidoreductase, EC 1.3.99.3
   Acrylyl-CoA + FADH2 → FAD + Propionyl-CoA  (cytosol)
   Genes: src:M271_48980

Genes: vfl:AL536_14715, sme:SMa0151, vbr:A6E01_10125, src:M271_48980, pspi:PS2015_1026, sld:T261_0279, bxe:Bxe_A0172, vtu:IX91_04825, dex:HWD60_13890, vni:VIBNI_A0032, vfu:vfu_A00889

Subsystem: beta-Alanine metabolism